Organism: Avicennia marina
Source: MapMan bin assignment (PLAZA 5.0)

Genes assigned to this bin (1):
- MSTRG.5060

MapMan bin: RNA processing > RNA 3'-end processing > snRNA maturation > DSP snRNA processing complex > component DSP4
Identifier: 16.3.2.1.4
Parent bin: RNA processing > RNA 3'-end processing > snRNA maturation > DSP snRNA processing complex
